DNA replication in Salicibibacter kimchii

Class: Genetic information processing. Proteins placed by automatic annotation (unreviewed entries).

Member: ribonucleoside-diphosphate reductase (EC 1.17.4.1). Genes: DT065_10580 (A0A345BZP1), DT065_10590 (A0A345BZP3)
  a 2'-deoxyribonucleoside 5'-diphosphate + [thioredoxin]-disulfide + H2O = a ribonucleoside 5'-diphosphate + [thioredoxin]-dithiol [RHEA:23252]
